Pathway: C5-Branched dibasic acid metabolism - Draconibacterium halophilum
KEGG pathway drc00660
Organism: Draconibacterium halophilum (Prokaryotes > Bacteria > Bacteroidota > Draconibacterium)
Genes are placed on KEGG's reference pathway by orthology. The organism may not use every step.
Only part of this genome's gene assignments is listed here.
Class: Metabolism > Carbohydrate metabolism

## Isoleucine biosynthesis, pyruvate => 2-oxobutanoate (module M00535, complete in this genome)
1) Pyruvate => (R)-2-Methylmalate. Reaction R07399.
2) (R)-2-Methylmalate <=> 2-Methylmaleate. (R)-2-Methylmalate <=> 2-Methylmaleate + H2O (R03896, EC 4.2.1.35). Catalysed by 3-isopropylmalate/(R)-2-methylmalate dehydratase large subunit: leuC (G0Q07_13970); 3-isopropylmalate/(R)-2-methylmalate dehydratase small subunit: leuD (G0Q07_13980).
3) 2-Methylmaleate <=> D-erythro-3-Methylmalate. 2-Methylmaleate + H2O <=> D-erythro-3-Methylmalate (R03898, EC 4.2.1.35). Catalysed by 3-isopropylmalate/(R)-2-methylmalate dehydratase large subunit: leuC; 3-isopropylmalate/(R)-2-methylmalate dehydratase small subunit: leuD.
4) D-erythro-3-Methylmalate <=> 2-Oxobutanoate. 2-Oxobutanoate + CO2 + NADH + H+ <=> D-erythro-3-Methylmalate + NAD+ (R00994, EC 1.1.1.85). Catalysed by 3-isopropylmalate dehydrogenase: leuB (G0Q07_13990).

## Further reactions
- Pyruvate => (S)-2-Acetolactate. (S)-2-Acetolactate + CO2 <=> 2 Pyruvate (R00226, EC 2.2.1.6). Catalysed by acetolactate synthase I/III small subunit: ilvN (G0Q07_09075).
- Itaconate <=> Itaconyl-CoA. ATP + Itaconate + CoA <=> ADP + Orthophosphate + Itaconyl-CoA (R02404, EC 6.2.1.5). Catalysed by succinyl-CoA synthetase alpha subunit: sucD (G0Q07_04560); succinyl-CoA synthetase beta subunit: sucC (G0Q07_04555).

## Modules complete in this genome
- Isoleucine biosynthesis, pyruvate => 2-oxobutanoate (M00535)
